A KEGG organism pathway
Organism: Temnothorax longispinosus (Eukaryotes > Animals > Insects > Hymenoptera)
Genes are placed on KEGG's reference pathway by orthology. The organism may not use every step.
Only part of this genome's gene assignments is listed here.

Interactions and regulation (reference wiring, genes placed by orthology):
  139810898 [ANO4] changes state to Phosphatidylserine.
  139820023 [XKR4_6_7] changes state to Phosphatidylserine.
  Atp8a/139821200 [ATP11] binds Cdc50.
  Atp8a/139821200 [ATP11] changes state to Phosphatidylserine.
  Prostaglandin E2 activates 139817949 [PTGER4].
  139817949 [PTGER4] indirectly activates Crebb.
  139822768 [GULP1] activates Mtl/Rac1/139815542 [RAC1].
  Hop phosphorylates Rl.
  Dsor1 phosphorylates Rl.
  Rl indirectly induces expression of Serca.
  Serca indirectly inhibits Camkii.
  Camkii phosphorylates 139808106 [P38].
  139808106 [P38] phosphorylates 139818392 [MAPKAPK2].
  Crk activates Mbc by binding.
  Mbc activates Mtl/Rac1/139815542 [RAC1].
  Ced-12 binds Mbc.
  Rab5 binds Vps8 group (Vps8, Vps11, Vps16a, Dor, Car, 139824049 [VPS33A]).
  S-Adenosyl-L-methionine activates 139823946 [DNMT3].
  139823946 [DNMT3] indirectly inhibits Mkp3.
  Mkp3 inhibits Rl.
  NAD+ activates Sirt1.
  Sirt1 activates Exd.
  Vps11 group (Vps11, Vps16a, Dor, Car, Vps39, Lt, 139824049 [VPS33A]) binds Rab7.

Genes:
  139808856: ubiquinol-cytochrome c reductase iron-sulfur subunit [K00411; EC 7.1.1.8]
  Rfesp (139814636): ubiquinol-cytochrome c reductase iron-sulfur subunit [K00411; EC 7.1.1.8]
  139817781: uncharacterized protein [K01052; EC 3.1.1.13]
  139821312: lipase 3-like [K01052; EC 3.1.1.13]
  Arg (139808449): arginase [K01476; EC 3.5.3.1]
  139814770: ornithine decarboxylase 2-like [K01581; EC 4.1.1.17]
  139817949: prostaglandin E receptor 4 [K04261]
  Dsor1 (139817601): mitogen-activated protein kinase kinase 1 [K04368; EC 2.7.12.2]
  Rl (139809767): mitogen-activated protein kinase 1/3 [K04371; EC 2.7.11.24]
  Mtl (139810618): Ras-related C3 botulinum toxin substrate 1 [K04392]
  139815542: Ras-related C3 botulinum toxin substrate 1 [K04392]
  Rac1 (139820472): Ras-related C3 botulinum toxin substrate 1 [K04392]
  139824680: caspase-1 isoform X1 [K04397; EC 3.4.22.60]
  Crk (139810282): C-crk adapter molecule crk [K04438]
  139808106: p38 MAP kinase [K04441; EC 2.7.11.24]
  139818392: mitogen-activated protein kinase-activated protein kinase 2 [K04443; EC 2.7.11.1]
  Hop (139821137): Janus kinase 2 [K04447; EC 2.7.10.2]
  Mkp3 (139814397): dual specificity protein phosphatase [K04459; EC 3.1.3.16, 3.1.3.48]
  Camkii (139820415): calcium/calmodulin-dependent protein kinase (CaM kinase) II [K04515; EC 2.7.11.17]
  Sk2 (139809909): sphingosine kinase [K04718; EC 2.7.1.91]
  Fak (139820645): focal adhesion kinase 1 [K05725; EC 2.7.10.2]
  Serca (139814566): P-type Ca2+ transporter type 2A [K05853; EC 7.2.2.10]
  Crebb (139821206): cyclic AMP-responsive element-binding protein 1 [K05870]
  Tace (139814330): disintegrin and metalloproteinase domain-containing protein 17 [K06059; EC 3.4.24.86]
  139809019: lysophospholipase III [K06129; EC 3.1.1.5]
  Kuz (139813792): disintegrin and metalloproteinase domain-containing protein 10 [K06704; EC 3.4.24.81]
  139814283: tyrosine-protein phosphatase non-receptor type 11 [K07293; EC 3.1.3.48]
  139811816: MFS transporter, SP family, solute carrier family 2 (facilitated glucose transporter), member 1 [K07299]
  Glut1 (139820826): MFS transporter, SP family, solute carrier family 2 (facilitated glucose transporter), member 1 [K07299]
  Rab14 (139815641): Ras-related protein Rab-14 [K07881]
  Rab5 (139818868): Ras-related protein Rab-5B [K07888]
  Rab7 (139814351): Ras-related protein Rab-7A [K07897; EC 3.6.5.2]
  Calr (139816649): calreticulin [K08057]
  Sima (139822464): hypoxia-inducible factor 1 alpha [K08268]
  Whd (139816300): carnitine O-palmitoyltransferase 1, liver isoform [K08765; EC 2.3.1.21]
  Tgo (139820381): aryl hydrocarbon receptor nuclear translocator [K09097]
  Exd (139820080): pre-B-cell leukemia transcription factor 1 [K09355]
  Sirt1 (139820453): NAD-dependent protein deacetylase sirtuin 1 [K11411; EC 2.3.1.286]
  Ced-12 (139819934): engulfment and cell motility protein 1 [K12366]
  Mbc (139813100): dedicator of cytokinesis protein 1 [K13708]
  Atp8a (139817719): phospholipid-transporting ATPase [K14802; EC 7.6.2.1]
  Ipla2-via (139823105): calcium-independent phospholipase A2 [K16343; EC 3.1.1.4]
  139823946: DNA (cytosine-5)-methyltransferase 3B-like [K17398; EC 2.1.1.37]
  139810898: anoctamin-4 [K19499]
  Vps8 (139815195): vacuolar protein sorting-associated protein 8 [K20178]
  Vps11 (139822995): vacuolar protein sorting-associated protein 11 [K20179]
  Vps16a (139821104): vacuolar protein sorting-associated protein 16 [K20180]
  Dor (139822436): vacuolar protein sorting-associated protein 18 [K20181]
  Car (139814378): vacuolar protein sorting-associated protein 33A [K20182]
  139824049: vacuolar protein sorting-associated protein 33A [K20182]
  Vps39 (139811043): Vam6/Vps39-like protein vacuolar protein sorting-associated protein 39 [K20183]
  Lt (139824484): vacuolar protein sorting-associated protein 41 [K20184]
  139822768: PTB domain-containing engulfment adapter protein 1 [K23285]
  139820023: XK-related protein 4/6/7 [K26811]
  139821200: phospholipid-transporting ATPase [K26934; EC 7.6.2.1]
  Cdc50 (139816718): cell cycle control protein 50 [K26935]

Name of this pathway: Efferocytosis - Temnothorax longispinosus
KEGG pathway tln04148
Class: Cellular Processes > Transport and catabolism
